A KEGG organism pathway
Organism: Achromobacter mucicolens (Prokaryotes > Bacteria > Betaproteobacteria > Achromobacter)
The steps and any description are KEGG's general ones. This genome's genes are matched to them by orthology.
Only part of this genome's gene assignments is listed here.

Reactions
O-1-Alk-1-enyl-2-acyl-sn-glycero-3-phosphoethanolamine => 1-Alkenyl-2-acylglycerol. O-1-Alk-1-enyl-2-acyl-sn-glycero-3-phosphoethanolamine + H2O <=> 1-Alkenyl-2-acylglycerol + Ethanolamine phosphate (R07381, EC 3.1.4.3). Catalysed by phospholipase C: PE062_02810, PE062_04975, PE062_07075.

The pathway described above: Ether lipid metabolism - Achromobacter mucicolens
KEGG pathway amui00565
Class: Metabolism > Lipid metabolism
